Organism: Rattus norvegicus (translated from human by orthology)

Regulation collected from pathway and interaction resources:
A6J4J4 acts on [this gene product] [SPIKE; PMID 17525332]
Cdc14a acts on [this gene product] [DEPOD; PMID 17371873]
Signalling regulators without a cited paper, each inhibits [this gene product]: Egf, Egfr [Wang]
Signalling regulators without a cited paper, each activates [this gene product]: Kat7 [Cui2007, Wang]
A0A0G2JSI8 regulates transcription of [this gene product] [HTRIdb; PMID 20610535]
Binding partners, no direction known: Actn4 [HPRD, SPIKE; PMID 15152255, 16713569]; Axin2 [Cui2007, Wang]; Frat1 [Cui2007, Wang]; Frat2 [Cui2007, Wang]; Itgb4 [Cui2007, Wang]; Ptpn6 [Cui2007, Wang]

Target: Usp6nl
Identifier: A0A8I6AXD4